EMBL GEMs Chlorobium luteolum DSM 273: Murein Biosynthesis
Organism: Chlorobium luteolum DSM 273
11 reactions and 5 genes.
The model file names no subsystems; reactions are grouped by the subsystem or pathway that their identifiers have in BiGG, VMH, KEGG or MetaCyc, so a group may be only a fragment of its pathway.

reaction | equation | compartment | EC | gene rule | PMID
MDDCP5pp: Murein D,D-carboxypeptidase (murein5p3p) (periplasm) | H2O + Two linked disacharide pentapeptide and tripeptide murein units (uncrosslinked, middle of chain) -> D-Alanine + Two linked disacharide tetrapeptide and tripeptide murein units (uncrosslinked, middle of chain) | periplasm | 3.4.16.4 | WP_011357652.1 | -
MPTG: Murein polymerizing transglycosylase | 2 Undecaprenyl-diphospho-N-acetylmuramoyl-(N-acetylglucosamine)-L-ala-D-glu-meso-2,6-diaminopimeloyl-D-ala-D-ala [cytosol] -> 2 H+ [cytosol] + 2 Undecaprenyl diphosphate [cytosol] + Two linked disacharide pentapeptide murein units (uncrosslinked, middle of chain) [periplasm] | several | - | WP_011358657.1 or WP_011358828.1 | -
MCTP1App: Murein crosslinking transpeptidase 1A:(A2pm->D-ala) (periplasm) | Two linked disacharide pentapeptide murein units (uncrosslinked, middle of chain) -> D-Alanine + Two disacharide linked murein units, pentapeptide crosslinked tetrapeptide (A2pm->D-ala) (middle of chain) | periplasm | - | WP_011357329.1 | -
MDDCP1pp: Murein D,D-carboxypeptidase (murein5px4p) (periplasm) | H2O + Two disacharide linked murein units, pentapeptide crosslinked tetrapeptide (A2pm->D-ala) (middle of chain) -> D-Alanine + Two disacharide linked murein units, tetrapeptide corsslinked tetrapeptide (A2pm->D-ala) (middle of chain) | periplasm | 3.4.16.4 | WP_011357652.1 | -
MCTP1Bpp: Murein crosslinking transpeptidase 1B:(A2pm->A2pm) (periplasm) | Two linked disacharide pentapeptide murein units (uncrosslinked, middle of chain) -> D-Alanyl-D-alanine + Two disacharide linked murein units, pentapeptide corsslinked tripeptide (A2pm->A2pm) (middle of chain) | periplasm | - | WP_011357329.1 | -
MLDCP3App: Murein L,D-carboxypeptidase (murein5px3p) (periplasm) | H2O + Two disacharide linked murein units, pentapeptide corsslinked tripeptide (A2pm->A2pm) (middle of chain) -> D-Alanyl-D-alanine + Two disacharide linked murein units, tripeptide crosslinked tripeptide (A2pm->A2pm) (middle of chain) | periplasm | 3.4.17.13 | - | -
MDDCP3pp: Murein D,D-carboxypeptidase (murein5p5p) (periplasm) | H2O + Two linked disacharide pentapeptide murein units (uncrosslinked, middle of chain) -> D-Alanine + Two linked disacharide pentapeptide and tetrapeptide murein units (uncrosslinked, middle of chain) | periplasm | 3.4.16.4 | WP_011357652.1 | -
MDDCP4pp: Murein D,D-carboxypeptidase (murein5p4p) (periplasm) | H2O + Two linked disacharide pentapeptide and tetrapeptide murein units (uncrosslinked, middle of chain) -> D-Alanine + Two linked disacharide tetrapeptide murein units (uncrosslinked, middle of chain) | periplasm | 3.4.16.4 | WP_011357652.1 | -
MPTG2: Murein polymerizing transglycosylase 2 (three linked units) | Undecaprenyl-diphospho-N-acetylmuramoyl-(N-acetylglucosamine)-L-ala-D-glu-meso-2,6-diaminopimeloyl-D-ala-D-ala [cytosol] + Two linked disacharide pentapeptide murein units (uncrosslinked, middle of chain) [periplasm] -> H+ [cytosol] + Undecaprenyl diphosphate [cytosol] + Three linked disacharide pentapeptide murein units (uncrosslinked, middle of chain) [periplasm] | several | - | WP_011358691.1 | -
MCTP2App: Murein crosslinking transpeptidase 1A:(A2pm->D-ala) (periplasm) | Three linked disacharide pentapeptide murein units (uncrosslinked, middle of chain) -> 2 D-Alanine + Three disacharide linked murein units (pentapeptide crosslinked tetrapeptide (A2pm->D-ala) tetrapeptide corsslinked tetrapeptide (A2pm->D-ala)) (middle of chain) | periplasm | - | WP_011357329.1 | -
MDDCP2pp: Murein D,D-carboxypeptidase (murein5px4px4p) (periplasm) | H2O + Three disacharide linked murein units (pentapeptide crosslinked tetrapeptide (A2pm->D-ala) tetrapeptide corsslinked tetrapeptide (A2pm->D-ala)) (middle of chain) -> D-Alanine + Three disacharide linked murein units (tetrapeptide crosslinked tetrapeptide (A2pm->D-ala) & tetrapeptide corsslinked tetrapeptide (A2pm->D-ala)) (middle of chain) | periplasm | 3.4.16.4 | WP_011357652.1 | -

Genes: WP_011357329.1, WP_011357652.1, WP_011358657.1, WP_011358828.1, WP_011358691.1